Arginine and proline metabolism in Anaerococcus senegalensis JC48
Subsystem of AGORA2 Anaerococcus senegalensis JC48, a genome-scale metabolic model of Anaerococcus senegalensis JC48, version 2.01. It holds 15 reactions and 18 genes.

1. 5-deoxyadenosine nuclosidase (5DOAN)
   5-Deoxyadenosine + H2O => 5-deoxyribose + Adenine  (cytosol)

2. Arginine deiminase (ARGDA), EC 3.5.3.6
   L-arginine + H2O => L-citrulline + Ammonium  (cytosol)
   Genes: ASHG_RS00125
   MetaNetX MNXR81722

3. arginine decarboxylase (ARGDC), EC 4.1.1.19
   L-arginine + H+ => agmatinium(2+) + CO2  (cytosol)
   Genes: ASHG_RS00875
   MetaNetX MNXR778

4. Carbamate kinase (CBMKr), EC 2.7.2.2
   ATP + CO2 + Ammonium <=> ADP + Carbamoyl phosphate + 2 H+  (cytosol)
   Genes: ASHG_RS00135
   MetaNetX MNXR81878

5. L-Erythro-4-Hydroxyglutamate:2-Oxoglutarate Aminotransferase (EHGLAT), EC 2.6.1.1
   2-Oxoglutarate + erythro-4-hydroxy-L-glutamate(1-) => 4-hydroxy-2-oxoglutarate(2-) + L-glutamate  (cytosol)
   Genes: ASHG_RS06625
   MetaNetX MNXR33771

6. 2-dehydro-3-deoxy-phosphogluconate aldolase (DDPGA), EC 4.1.2.14
   4-hydroxy-2-oxoglutarate(2-) <=> glyoxylate + Pyruvate  (cytosol)
   Genes: ASHG_RS08210 and ASHG_RS08210
   MetaNetX MNXR1487

7. glutamate 5-kinase (GLU5K), EC 2.7.2.11
   ATP + L-glutamate => ADP + L-Glutamate 5-phosphate  (cytosol)
   Genes: ASHG_RS05430
   MetaNetX MNXR32778

8. Glutamate-5-semialdehyde dehydrogenase, reversible (G5SDr), EC 1.2.1.41
   L-Glutamate 5-phosphate + H+ + NADPH <=> L-Glutamate 5-semialdehyde + NADP+ + phosphate  (cytosol)
   Genes: ASHG_RS05425
   MetaNetX MNXR2454

9. methylthioadenosine nucleosidase (MTAN), EC 3.2.2.16
   5-Methylthioadenosine + H2O => 5-Methylthio-D-ribose + Adenine  (cytosol)
   Genes: ASHG_RS02605 and ASHG_RS02605
   MetaNetX MNXR3638

10. ornithine cyclodeaminase (ORNCD), EC 4.3.1.12
   Ornithine => Ammonium + L-proline  (cytosol)
   Genes: ASHG_RS05815
   MetaNetX MNXR83536

11. L-ProlineNADP+ 5-oxidoreductase (P5CRyr), EC 1.5.1.2
   NADP+ + L-proline <=> 1-Pyrroline-5-carboxylate + 2 H+ + NADPH  (cytosol)
   Genes: ASHG_RS05420
   MetaNetX MNXR7299

12. L-ProlineNAD+ 5-Oxidoreductase (PRO1x), EC 1.5.1.2, 1.5.99.8
   NAD+ + L-proline => 1-Pyrroline-5-carboxylate + 2 H+ + NADH  (cytosol)
   Genes: ASHG_RS05420
   Rhea 14108; KEGG R01248; MetaNetX MNXR102303

13. Spermidine acetyltransferase (SPMDAT1), EC 2.3.1.57
   Acetyl-CoA + Spermidine => N(1)-acetylspermidinium(2+) + CoA + H+  (cytosol)
   Genes: ASHG_RS00345
   MetaNetX MNXR104491

14. Spermidine acetyltransferase (N8) (SPMDAT2), EC 2.3.1.57, 2.6.1.29
   Acetyl-CoA + Spermidine => CoA + H+ + N(8)-acetylspermidinium(2+)  (cytosol)
   Genes: ASHG_RS00345
   MetaNetX MNXR104492

15. urease (UREA), EC 3.5.1.5
   H2O + 2 H+ + Urea => CO2 + 2 Ammonium  (cytosol)
   Genes: (ASHG_RS03285 and ASHG_RS03290 and ASHG_RS03295) or (ASHG_RS03300 and ASHG_RS03315 and ASHG_RS03305 and ASHG_RS03310)
   MetaNetX MNXR84402